Pathway: Carbon fixation in photosynthetic organisms - Bremia lactucae (lettuce downy mildew)
KEGG pathway blac00710
Organism: Bremia lactucae (lettuce downy mildew) (Eukaryotes > Protists > Stramenopiles > Oomycetes)
Genes are placed on KEGG's reference pathway by orthology. The organism may not use every step.
Only part of this genome's gene assignments is listed here.
Class: Metabolism > Energy metabolism

## Reductive pentose phosphate cycle (Calvin cycle) (module M00165, partly present)
Step 1: CO2 + D-Ribulose 1,5-bisphosphate => 3-Phospho-D-glycerate. Reaction R00024.
Step 2: 3-Phospho-D-glycerate => 3-Phospho-D-glyceroyl phosphate. ATP + 3-Phospho-D-glycerate <=> ADP + 3-Phospho-D-glyceroyl phosphate (R01512, EC 2.7.2.3). Catalysed by phosphoglycerate kinase: CCR75_008797 (94352517).
Step 3: 3-Phospho-D-glyceroyl phosphate => D-Glyceraldehyde 3-phosphate. D-Glyceraldehyde 3-phosphate + Orthophosphate + NAD+ <=> 3-Phospho-D-glyceroyl phosphate + NADH + H+ (R01061, EC 1.2.1.12). Catalysed by glyceraldehyde 3-phosphate dehydrogenase (phosphorylating): CCR75_006734 (94350473), CCR75_007206 (94350940).
Step 4: D-Glyceraldehyde 3-phosphate => Glycerone phosphate. Reaction R01015.
Step 5: D-Glyceraldehyde 3-phosphate + Glycerone phosphate => D-Fructose 1,6-bisphosphate. Reaction R01068.
Step 6: D-Fructose 1,6-bisphosphate => D-Fructose 6-phosphate. D-Fructose 1,6-bisphosphate + H2O <=> D-Fructose 6-phosphate + Orthophosphate (R00762, EC 3.1.3.11). Catalysed by fructose-1,6-bisphosphatase I: CCR75_009552 (94353262).
Step 7: D-Fructose 6-phosphate + D-Glyceraldehyde 3-phosphate <=> D-Erythrose 4-phosphate + D-Xylulose 5-phosphate (R01067, EC 2.2.1.1). Catalysed by transketolase: CCR75_001176 (94344952).
Step 8: D-Erythrose 4-phosphate + Glycerone phosphate => Sedoheptulose 1,7-bisphosphate. Reaction R01829.
Step 9: From the product of step 7: D-Erythrose 4-phosphate + D-Fructose 6-phosphate => Sedoheptulose 7-phosphate + D-Glyceraldehyde 3-phosphate. Sedoheptulose 7-phosphate + D-Glyceraldehyde 3-phosphate <=> D-Erythrose 4-phosphate + D-Fructose 6-phosphate (R08575, EC 2.2.1.2). Catalysed by transaldolase: CCR75_001222 (94344997).
Step 10: From the product of step 8: Sedoheptulose 1,7-bisphosphate => Sedoheptulose 7-phosphate. Reaction R01845.
Step 11: Sedoheptulose 7-phosphate + D-Glyceraldehyde 3-phosphate <=> D-Ribose 5-phosphate + D-Xylulose 5-phosphate (R01641, EC 2.2.1.1). Catalysed by transketolase: CCR75_001176.
Step 12: D-Ribose 5-phosphate <=> D-Ribulose 5-phosphate (R01056, EC 5.3.1.6). Catalysed by ribose 5-phosphate isomerase A: CCR75_003094 (94346862).
Step 13: From the product of step 11: D-Xylulose 5-phosphate => D-Ribulose 5-phosphate. D-Ribulose 5-phosphate <=> D-Xylulose 5-phosphate (R01529, EC 5.1.3.1). Catalysed by ribulose-phosphate 3-epimerase: CCR75_003086 (94346854).
Step 14: D-Ribulose 5-phosphate => D-Ribulose 1,5-bisphosphate. Reaction R01523.

## Further reactions
Oxaloacetate <=> L-Aspartate. L-Aspartate + 2-Oxoglutarate <=> Oxaloacetate + L-Glutamate (R00355, EC 2.6.1.1). Catalysed by aspartate aminotransferase, mitochondrial: CCR75_000477 (94344255).
Oxaloacetate => (S)-Malate. (S)-Malate + NAD+ <=> Oxaloacetate + NADH + H+ (R00342, EC 1.1.1.37). Catalysed by malate dehydrogenase: CCR75_003830 (94347594); malate dehydrogenase: CCR75_009452 (94353162).
